Glycerophospholipid metabolism in Deinococcus arcticus

Class: Membrane lipid metabolism. Proteins placed by automatic annotation (unreviewed entries).

Member: glycerol-3-phosphate dehydrogenase [NAD(P)(+)] (EC 1.1.1.94); glycerol-3-phosphate dehydrogenase (NAD(+)) (EC 1.1.1.8). Genes: gpsA (C8263_17160, A0A2T3W474)
  sn-glycerol 3-phosphate + NAD(+) = dihydroxyacetone phosphate + NADH + H(+) [RHEA:11092]
  sn-glycerol 3-phosphate + NADP(+) = dihydroxyacetone phosphate + NADPH + H(+) [RHEA:11096]
